PKB-mediated events

Organism: Danio rerio
Source: Reactome R-DRE-109703

Inferred computationally, by protein orthology, from the curated human pathway; names of forms and residue numbers follow that pathway's proteins.

Parent pathway: PI3K Cascade
Sub-pathways:
- PDE3B signalling

Members (sub-pathways included) (1): A0A1D5NSM7